A KEGG organism pathway
Organism: Pelosinus fermentans (Prokaryotes > Bacteria > other Bacillota > Pelosinus)
Projected from a reference pathway through KEGG orthologs, so not all of it need apply to this organism.

## Reaction sequence 1
1) L-Valine <=> 3-Methyl-2-oxobutanoic acid. L-Valine + 2-Oxoglutarate <=> 3-Methyl-2-oxobutanoic acid + L-Glutamate (R01214, EC 2.6.1.42). Catalysed by branched-chain amino acid aminotransferase: JBW_01095, JBW_03827, JBW_00931.
2) 3-Methyl-2-oxobutanoic acid => 2-Dehydropantoate. 5,10-Methylenetetrahydrofolate + 3-Methyl-2-oxobutanoic acid + H2O <=> Tetrahydrofolate + 2-Dehydropantoate (R01226, EC 2.1.2.11). Catalysed by 3-methyl-2-oxobutanoate hydroxymethyltransferase: JBW_04187.
3) 2-Dehydropantoate <=> (R)-Pantoate. (R)-Pantoate + NADP+ <=> 2-Dehydropantoate + NADPH + H+ (R02472, EC 1.1.1.169). Catalysed by 2-dehydropantoate 2-reductase: JBW_03783.
4) New starting compound: L-Aspartate => beta-Alanine. L-Aspartate <=> beta-Alanine + CO2 (R00489, EC 4.1.1.11). Catalysed by aspartate 1-decarboxylase: JBW_04185.
5) (R)-Pantoate + beta-Alanine => Pantothenate. ATP + (R)-Pantoate + beta-Alanine <=> AMP + Diphosphate + Pantothenate (R02473, EC 6.3.2.1). Catalysed by pantoate--beta-alanine ligase: JBW_04186.

## Reaction sequence 2
1) Pantothenate => D-4'-Phosphopantothenate. ATP + Pantothenate <=> ADP + D-4'-Phosphopantothenate (R03018, EC 2.7.1.33). Catalysed by type III pantothenate kinase: JBW_03940.
2) D-4'-Phosphopantothenate => (R)-4'-Phosphopantothenoyl-L-cysteine. CTP + D-4'-Phosphopantothenate + L-Cysteine <=> CMP + Diphosphate + (R)-4'-Phosphopantothenoyl-L-cysteine (R04231, EC 6.3.2.5). Catalysed by phosphopantothenoylcysteine decarboxylase / phosphopantothenate---cysteine ligase: JBW_02073.
3) (R)-4'-Phosphopantothenoyl-L-cysteine => Pantetheine 4'-phosphate. (R)-4'-Phosphopantothenoyl-L-cysteine <=> Pantetheine 4'-phosphate + CO2 (R03269, EC 4.1.1.36). Catalysed by phosphopantothenoylcysteine decarboxylase / phosphopantothenate---cysteine ligase: JBW_02073.
4) Pantetheine 4'-phosphate <=> Dephospho-CoA. ATP + Pantetheine 4'-phosphate <=> Diphosphate + Dephospho-CoA (R03035, EC 2.7.7.3). Catalysed by pantetheine-phosphate adenylyltransferase: JBW_02105.
5) Dephospho-CoA => CoA. ATP + Dephospho-CoA <=> ADP + CoA (R00130, EC 2.7.1.24). Catalysed by dephospho-CoA kinase: JBW_02756.

## Further reactions
- CoA + Apo-[acyl-carrier protein] => Acyl-carrier protein + Adenosine 3',5'-bisphosphate. CoA + Apo-[acyl-carrier protein] <=> Adenosine 3',5'-bisphosphate + Acyl-carrier protein (R01625, EC 2.7.8.7, 2.7.8.-). Catalysed by holo-[acyl-carrier protein] synthase: JBW_03018; 4'-phosphopantetheinyl transferase: JBW_00062.
- Pyruvate => (S)-2-Acetolactate. (S)-2-Acetolactate + CO2 <=> 2 Pyruvate (R00226, EC 2.2.1.6). Catalysed by acetolactate synthase I/II/III large subunit: JBW_01789, JBW_01161, JBW_00553; acetolactate synthase I/III small subunit: JBW_01162, JBW_00549.
- (S)-2-Acetolactate => (R)-2,3-Dihydroxy-3-methylbutanoate. (R)-2,3-Dihydroxy-3-methylbutanoate + NADP+ <=> (S)-2-Acetolactate + NADPH + H+ (R04439, EC 1.1.1.86). Catalysed by ketol-acid reductoisomerase: JBW_00550.
- (R)-2,3-Dihydroxy-3-methylbutanoate => 3-Methyl-2-oxobutanoic acid. (R)-2,3-Dihydroxy-3-methylbutanoate <=> 3-Methyl-2-oxobutanoic acid + H2O (R04441, EC 4.2.1.9). Catalysed by dihydroxy-acid dehydratase: JBW_00371, JBW_04259.
- 5,6-Dihydrouracil => 3-Ureidopropionate. 5,6-Dihydrouracil + H2O <=> 3-Ureidopropionate (R02269, EC 3.5.2.2). Catalysed by dihydropyrimidinase: JBW_02530.
- 3-Ureidopropionate => beta-Alanine. 3-Ureidopropionate + H2O <=> beta-Alanine + CO2 + Ammonia (R00905, EC 3.5.1.6). Catalysed by beta-ureidopropionase / N-carbamoyl-L-amino-acid hydrolase: JBW_02711.
- Pantetheine => Pantetheine 4'-phosphate. ATP + Pantetheine <=> ADP + Pantetheine 4'-phosphate (R02971, EC 2.7.1.33). Catalysed by type III pantothenate kinase: JBW_03940.
- N-((R)-Pantothenoyl)-L-cysteine => (R)-4'-Phosphopantothenoyl-L-cysteine. ATP + N-((R)-Pantothenoyl)-L-cysteine <=> ADP + (R)-4'-Phosphopantothenoyl-L-cysteine (R04391, EC 2.7.1.33). Catalysed by type III pantothenate kinase: JBW_03940.

The pathway described above: Pantothenate and CoA biosynthesis - Pelosinus fermentans
KEGG pathway pft00770
Class: Metabolism > Metabolism of cofactors and vitamins

## Modules complete in this genome
- Valine/isoleucine biosynthesis, pyruvate => valine / 2-oxobutanoate => isoleucine (M00019)
- Pantothenate biosynthesis, valine/L-aspartate => pantothenate (M00119)
- Coenzyme A biosynthesis, pantothenate => CoA (M00120)
